Pdgfrb
Organism: Mus musculus (translated from human by orthology)
Identifier: P05622
Protein name: Platelet-derived growth factor receptor beta

Regulation collected from pathway and interaction resources:
Pdgfrb (Platelet-derived growth factor receptor beta) activates Pdgfrb [HINT, HPRD, HPRD-phos, Kinexus, Lit-BM-17, PhosphoSite, SIGNOR, dbPTM, iPTMnet, phosphoELM; PMID 11046132, 15889147, 22619173, 9815748, 10391677, 12062403, 7935391, 10821867, 8195171, 8617789, 8940081, 9207175, 14966296, 1691440, 2479827, 2550144, 7876130, 8290276, 9394017, 9642269, 98055834, 18505839, 7523122, 10585294, 10642538, 10683371, 10744745, 11864611, 11896619, 12149261, 12177062, 1314164, 1330535, 1375321, 1396585, 16569213, 16879713, 17403678, 7545675, 7678051, 7774014, 9452499, 9673410, 15902258, 1709159, 7685273]
Ptpn11 (Tyrosine-protein phosphatase non-receptor type 11) inhibits Pdgfrb [BioGRID, DEPOD, HINT, HPRD, IntAct, Kinexus, Lit-BM-17, REACH, SIGNOR, SPIKE, Wang; PMID 7691811, 7545675, 11266449, 12614164, 23922991, 7530043, 7688466, 8119896, 8538796, 12681492, 8041791, 23397142, 8183548, 14966296, 7876130, 8290276, 30150707, 16189514]
Pdgfb activates Pdgfrb [CellCall, CellChatDB, CellPhoneDB, CellTalkDB, DIP, DLRP, Fantom5, HINT, HPMR, HPRD, ICELLNET, IntAct, KEGG-MEDICUS, Lit-BM-17, Ramilowski2015, SIGNOR, SPIKE, STRING, Sparser, UniProt, Wang, connectomeDB2020, iTALK; PMID 15207812, 2850496, 28267575, 11297552, 20534510, 10806482, 17981115, 20577048, 7679113, 11903042, 15207811, 9739761, 119, 30150707, 11331882, 16189514]
Prkcd (Protein kinase C delta type) inhibits Pdgfrb [ACSN; PMID 11313945, 11447289, 11940581, 12040186, 12845332, 14585353, 15567848, 16488589, 17496910, 19568798, 19615955, 21386996, 6321473, 8321321]
Pdgfra (Platelet-derived growth factor receptor alpha) activates Pdgfrb [BioGRID, HINT, HPRD, IntAct, Lit-BM-17, NetworKIN, PhosphoPoint, PhosphoSite, SPIKE, Wang, phosphoELM; PMID 2542288, 11331882, 33961781, 1847074, 2161888, 7523122, 10821867, 17570479, 2550144, 8195171, 16189514]
Fyn (Tyrosine-protein kinase Fyn) activates Pdgfrb [ELM, HINT, HPRD, IntAct, NetworKIN, PhosphoPoint, SPIKE, Wang; PMID 12706723, 7685273, 7687537, 7730365, 1661130, 7520528, 1696179, 9425276, 17570479, 16713569]
Ptpn1 (Tyrosine-protein phosphatase non-receptor type 1) inhibits Pdgfrb [DEPOD, DOMINO, HINT, HPRD, HPRD-phos, IntAct, Kinexus, NCI-PID, SIGNOR, SPIKE, Wang; PMID 7545675, 7693671, 9355745, 12614164, 19167335, 14966296, 7876130, 8290276, 12424235, 18567737]
Pdgfd (Platelet-derived growth factor D) activates Pdgfrb [CellCall, CellChatDB, CellPhoneDB, CellTalkDB, EMBRACE, Fantom5, HPMR, HPRD, ICELLNET, Ramilowski2015, STRING, SignaLink3, Wang, connectomeDB2020, iTALK; PMID 1520781114514730, 15207812, 15207811, 28267575, 14514732, 11331881, 15, 21098708, 23331499]
Pten (Phosphatidylinositol 3,4,5-trisphosphate 3-phosphatase and dual-specificity protein phosphatase PTEN) acts on Pdgfrb [ACSN, DEPOD, DOMINO, HINT, IntAct, Lit-BM-17, SPIKE, Wang; PMID 10648629, 12040186, 15584861, 16288286, 17218262, 14718524, 16456542, 24012959, 25241761]
Src (Proto-oncogene tyrosine-protein kinase Src) activates Pdgfrb [BioGRID, ELM, HINT, HPRD, Li2012, REACH, SPIKE, Wang; PMID 18315570, 12706723, 7685273, 7687537, 7730365, 7678051, 2173144, 19275932, 16189514]
Ptprj inhibits Pdgfrb [DEPOD, HINT, HPRD, HPRD-phos, IntAct, Kinexus, NCI-PID, SIGNOR, Wang; PMID 10821867, 12062403, 19167335, 10391677, 14966296, 1691440, 7876130, 8940081]
Nck1 (SH2/SH3 adapter protein Nck1) acts on Pdgfrb [ELM, HPRD, REACH, SPIKE, Wang; PMID 16636066, 9362449, 30150707, 16189514]
Pdgfc (Platelet-derived growth factor C) activates Pdgfrb [Baccin2019, CellCall, CellTalkDB, EMBRACE, Fantom5, STRING, SignaLink3, Wang, connectomeDB2020, iTALK; PMID 19795151, 32196115, 11297552, 23331499]
Yes1 (Tyrosine-protein kinase Yes) activates Pdgfrb [ELM, HPRD, Wang; PMID 12706723, 7685273, 7687537, 7730365]
Abl1 (Tyrosine-protein kinase ABL1) activates (majority of sources) or inhibits Pdgfrb [HPRD, NCI-PID, PhosphoSite, REACH, SIGNOR, SPIKE, Wang, iPTMnet; PMID 19275932, 14993293, 20841568]
Acp1 inhibits Pdgfrb [DEPOD, Kinexus, SIGNOR; PMID 12149261, 1691440, 7876130]
Cav1 (Caveolin-1) activates Pdgfrb [Cellinker, SignaLink3; PMID 11168929, 10066366, 23331499]
Cbl (E3 ubiquitin-protein ligase CBL) inhibits Pdgfrb [ACSN, HPRD, SIGNOR, Wang; PMID 10514377, 17635922, 10347229]
Pdgfa (Platelet-derived growth factor subunit A) activates Pdgfrb [Baccin2019, CellCall, CellChatDB, CellTalkDB, Cellinker, Cui2007, EMBRACE, Fantom5, KEGG-MEDICUS, Kirouac2010, Lit-BM-17, Reactome, STRING, UniProt, Wang, iTALK; PMID 15207812, 25737405, 7679113]
Ptpn12 (Tyrosine-protein phosphatase non-receptor type 12) acts on Pdgfrb [HINT, IntAct, Lit-BM-17, Reactome; PMID 21376233, 12614164, 19167335]
Ptpn2 (Tyrosine-protein phosphatase non-receptor type 2) inhibits (majority of sources) or activates Pdgfrb [DEPOD, HPRD, HPRD-phos, NCI-PID, SIGNOR, Wang; PMID 14966296, 15588985, 16971512]
Egfr (Epidermal growth factor receptor) acts on Pdgfrb [BioGRID, HPRD, PhosphoPoint, SPIKE; PMID 9506992, 16713569]
Jak1 acts on Pdgfrb [HPRD, PhosphoPoint; PMID 8657151, 9484840]
Jak2 (Tyrosine-protein kinase JAK2) acts on Pdgfrb [HPRD, PhosphoPoint; PMID 8657151, 9484840]
Krtap4-2 acts on Pdgfrb [Cellinker, Fantom5, HPRD, Ramilowski2015, SPIKE, iTALK; PMID 16189514, 16713569]
Krtap4-24 acts on Pdgfrb [Cellinker, Fantom5, HPRD, Ramilowski2015, SPIKE, iTALK; PMID 16189514, 16713569]
Krtap4-25 acts on Pdgfrb [Cellinker, Fantom5, HPRD, Ramilowski2015, SPIKE, iTALK; PMID 16189514, 16713569]
Krtap4-7 acts on Pdgfrb [Cellinker, Fantom5, HPRD, Ramilowski2015, SPIKE, iTALK; PMID 16189514, 16713569]
Pdap1 (28 kDa heat- and acid-stable phosphoprotein) acts on Pdgfrb [CellTalkDB, Cellinker, EMBRACE, Fantom5, HPRD, Ramilowski2015, SPIKE, iTALK; PMID 11331882, 16189514]
Prkg2 inhibits Pdgfrb [PhosphoSite, SIGNOR; PMID 29935031, 35066967]
Ptk2 (Focal adhesion kinase 1) acts on Pdgfrb [HPRD, PhosphoPoint, SPIKE; PMID 10806474, 16713569]
Abl2 activates or inhibits Pdgfrb [PhosphoSite, SIGNOR, SPIKE, iPTMnet; PMID 19275932]
Dusp3 (Dual specificity protein phosphatase 3) acts on Pdgfrb [DEPOD; PMID 1281549]
Efna4 (Ephrin-A4) acts on Pdgfrb [CellCall, Cellinker; PMID 32116646]
Eif2ak2 (Interferon-induced, double-stranded RNA-activated protein kinase) acts on Pdgfrb [HPRD, PhosphoPoint; PMID 11350938]
Fcgr2b acts on Pdgfrb [Cellinker, Wojtowicz2020; PMID 32822567]
Grk2 (G protein-coupled receptor kinase 2) inhibits Pdgfrb [Kinexus, PhosphoPoint, PhosphoSite, SIGNOR, phosphoELM; PMID 15271984]
Kit (Mast/stem cell growth factor receptor Kit) acts on Pdgfrb [HPRD, NetworKIN, PhosphoSite, phosphoELM; PMID 17570479]
Lyn (Tyrosine-protein kinase Lyn) activates Pdgfrb [NetworKIN, Wang; PMID 17570479]
Mfge8 (Lactadherin) acts on Pdgfrb [CellTalkDB, Cellinker, EMBRACE, Fantom5, Ramilowski2015, connectomeDB2020, iTALK, talklr; PMID 21868707]
Nrp1 (Neuropilin-1) acts on Pdgfrb [Cellinker; PMID 25744030]
Sh2b3 (SH2B adapter protein 3) acts on Pdgfrb [Cellinker; PMID 21310211]
Signalling regulators without a cited paper, each activates Pdgfrb: Blk, Egf, Fgf1, Fgf10, Fgf11, Fgf12, Fgf13, Fgf14, Fgf15, Fgf16, Fgf17, Fgf18, Fgf2, Fgf20, Fgf21, Fgf22, Fgf23, Fgf3, Fgf4, Fgf5, Fgf6, Fgf7, Fgf8, Fgf9, Fgr, Hck, Hgf, Igf1, Ins1, Ins2, Lck, Pgf, Plekho2, Tgfa, Vegfb, Vegfc, Vegfd [Wang]
Signalling regulators without a cited paper, each acts on Pdgfrb: Csf1r, Flt3 [HPRD, PhosphoSite, phosphoELM]; Ephb1 [PhosphoPoint]
Signalling regulators without a cited paper, each inhibits Pdgfrb: Max, Myc, Nfya, Nfyb, Nfyc, Rac2, Tp53 [Wang]
Tp53 (Cellular tumor antigen p53) induces transcription of Pdgfrb [DoRothEA-A, ExTRI, HTRI, HTRIdb, PAZAR, ReMap, TRRUST, DoRothEA confidence A; PMID 18697203, 19763735, 19952113]
Myc (Myc proto-oncogene protein) represses transcription of Pdgfrb [ENCODE-distal, ExTRI, NTNU.Curated; PMID 15226411, 18697203]
Mycn (N-myc proto-oncogene protein) induces transcription of Pdgfrb [HTRI, HTRIdb, ReMap, DoRothEA confidence B; PMID 16093321]
Pbx1 (Pre-B-cell leukemia transcription factor 1) represses transcription of Pdgfrb [Pavlidis2021; PMID 26138478]
Znf24 (Zinc finger protein 24) represses transcription of Pdgfrb [ExTRI, NTNU.Curated, TRRUST, DoRothEA confidence D; PMID 20510677]
Transcription factors without a cited paper, each regulates transcription of Pdgfrb: Spi1 [ENCODE-distal, PAZAR, RegNetwork, TRED, DoRothEA confidence A]
Phosphorylation at Tyr562 by Pdgfrb [KEA, PhosphoSite, phosphoELM; PMID 10821867]; Ptprj [KEA; PMID 10821867]
Phosphorylation at Tyr578 by Pdgfrb [HPRD, KEA, PhosphoSite, SIGNOR, phosphoELM; PMID 8195171, 9642269]
Dephosphorylation at Tyr579 by Ptpn2 [HPRD; PMID 14966296, 15588985]
Phosphorylation at Tyr580 by Pdgfrb [HPRD, KEA, PhosphoSite, SIGNOR, phosphoELM; PMID 8617789, 9642269]
Phosphorylation at Tyr685 by Abl1 [SIGNOR; PMID 19275932]; Abl2 [SIGNOR; PMID 19275932]
Phosphorylation at Tyr686 by Abl1 [NCI-PID, PhosphoSite, REACH, SIGNOR; PMID 19275932]; Abl2 [PhosphoSite, SIGNOR; PMID 19275932]
Phosphorylation at Ser712 by Prkg2 [PhosphoSite, SIGNOR; PMID 29935031]
Dephosphorylation at Tyr715 by Ptpn1 [SIGNOR; PMID 18567737]; Ptprg [SIGNOR; PMID 25624455]
Phosphorylation at Tyr715 by Pdgfrb [PhosphoSite, SIGNOR; PMID 8940081]
Dephosphorylation at Tyr716 by Ptpn1 [SIGNOR; PMID 18567737]
Phosphorylation at Tyr716 by Pdgfrb [HPRD, KEA, Li2012, PhosphoSite, SIGNOR, phosphoELM; PMID 7935391, 8940081]; Ptpn1 [NCI-PID, SIGNOR; PMID 12424235, 18567737]
Dephosphorylation at Tyr739 by Ptpn1 [SIGNOR; PMID 7545675]; Ptpn11 [SIGNOR; PMID 7545675]
Phosphorylation at Tyr739 by Ptpn1 [KEA, NCI-PID, SIGNOR; PMID 8290276, 12424235, 7545675]; Pdgfrb [HPRD, KEA, Li2012, PhosphoSite, SIGNOR, phosphoELM; PMID 8195171, 8290276]; Ptpn11 [KEA, SIGNOR; PMID 8290276, 7545675]
Dephosphorylation at Tyr740 by Ptpn1 [DEPOD, SIGNOR; PMID 7545675, 7693671, 9355745]; Ptpn11 [DEPOD, SIGNOR; PMID 7545675]
Dephosphorylation at Tyr750 by Ptpn1 [SIGNOR; PMID 18567737, 7545675]; Ptpn11 [SIGNOR; PMID 7545675]
Phosphorylation at Tyr750 by Ptpn1 [KEA, NCI-PID, SIGNOR; PMID 7876130, 12424235, 18567737, 7545675]; Pdgfrb [HPRD, KEA, Li2012, PhosphoSite, SIGNOR, phosphoELM; PMID 7876130, 8195171, 2550144]; Ptpn11 [KEA, SIGNOR; PMID 7876130, 7545675]; Ptprj [KEA, NCI-PID; PMID 7876130, 10821867]; Pdgfra [HPRD, KEA, PhosphoSite, phosphoELM; PMID 8195171]; Csf1r [HPRD, PhosphoSite, phosphoELM]; Flt3 [HPRD, PhosphoSite, phosphoELM]; Kit [HPRD, PhosphoSite, phosphoELM]
Dephosphorylation at Tyr751 by Ptpn1 [DEPOD, SIGNOR; PMID 7545675, 7693671, 9355745, 18567737]; Ptpn2 [HPRD; PMID 14966296, 15588985]; Ptprj [DEPOD, HPRD; PMID 10821867, 12062403]; Ptpn11 [DEPOD, SIGNOR; PMID 7545675]
Phosphorylation at Tyr762 by Pdgfrb [HPRD, KEA, PhosphoSite, SIGNOR, phosphoELM; PMID 10391677, 10821867]; Ptprj [KEA, NCI-PID; PMID 10391677, 10821867]
Dephosphorylation at Tyr770 by Ptpn1 [SIGNOR; PMID 18567737, 7545675]; Ptpn11 [SIGNOR; PMID 7545675]; Ptpn2 [SIGNOR; PMID 14966296]
Phosphorylation at Tyr770 by Ptpn1 [KEA, NCI-PID, SIGNOR; PMID 14966296, 12424235, 18567737, 7545675]; Pdgfrb [HPRD, KEA, Li2012, PhosphoSite, SIGNOR, phosphoELM; PMID 14966296, 8195171, 1314164]; Ptpn11 [KEA, SIGNOR; PMID 14966296, 7545675]; Ptpn2 [NCI-PID, SIGNOR; PMID 14966296, 16971512]; Ptprj [KEA, NCI-PID; PMID 14966296, 10821867]
Dephosphorylation at Tyr771 by Ptpn1 [DEPOD, HPRD, SIGNOR; PMID 7545675, 7693671, 9355745, 18567737]; Ptpn2 [DEPOD, HPRD, SIGNOR; PMID 14966296, 15588985]; Ptpn11 [DEPOD, SIGNOR; PMID 7545675]
Phosphorylation at Tyr774 by Ptprj [KEA, NCI-PID; PMID 8940081, 10821867]; Pdgfrb [HPRD, KEA, Li2012, PhosphoSite, SIGNOR, phosphoELM; PMID 8940081]
Phosphorylation at Tyr777 by Pdgfrb [KEA, PhosphoSite, phosphoELM; PMID 10821867, 9394017, 98055834]
Phosphorylation at Tyr856 by Pdgfrb [BEL-Large-Corpus, HPRD, KEA, PhosphoSite, SIGNOR, phosphoELM; PMID 10821867, 1691440, 2550144, 15212693]; Acp1 [KEA, SIGNOR; PMID 1691440, 12149261]; Pdgfra [HPRD, KEA, PhosphoSite, phosphoELM; PMID 10821867, 2550144]; Ptprj [KEA; PMID 1691440]; Csf1r [HPRD, PhosphoSite, phosphoELM]; Flt3 [HPRD, PhosphoSite, phosphoELM]; Kit [HPRD, PhosphoSite, phosphoELM]
Dephosphorylation at Tyr857 by Acp1 [DEPOD, SIGNOR; PMID 12149261]
Phosphorylation at Tyr934 by Abl1 [HPRD, NCI-PID, PhosphoSite, REACH, SIGNOR; PMID 19275932]
Phosphorylation at Tyr969 by Abl1 [NCI-PID, PhosphoSite, REACH, SIGNOR; PMID 19275932]
Dephosphorylation at Tyr1008 by Ptpn1 [SIGNOR; PMID 18567737, 7545675]
Phosphorylation at Tyr1008 by Ptpn1 [NCI-PID, SIGNOR; PMID 12424235, 18567737, 7545675]; Pdgfrb [HPRD, KEA, Li2012, PhosphoSite, SIGNOR, phosphoELM; PMID 8195171, 1396585]
Dephosphorylation at Tyr1009 by Ptpn1 [DEPOD, SIGNOR; PMID 7545675, 7693671, 9355745, 18567737]
Dephosphorylation at Tyr1020 by Ptpn1 [SIGNOR; PMID 18567737, 7545675]; Ptpn2 [SIGNOR; PMID 14966296]; Ptprj [SIGNOR; PMID 12062403]
Phosphorylation at Tyr1020 by Ptpn1 [KEA, NCI-PID, SIGNOR; PMID 7876130, 12424235, 18567737, 7545675]; Pdgfrb [HPRD, KEA, PhosphoSite, SIGNOR, phosphoELM; PMID 12062403, 7876130, 1396585]; Ptprj [KEA, NCI-PID, SIGNOR; PMID 7876130, 10821867, 12062403]; Ptpn2 [NCI-PID, SIGNOR; PMID 14966296, 16971512]; Acp1 [KEA; PMID 7876130]
Dephosphorylation at Tyr1021 by Ptpn1 [DEPOD, SIGNOR; PMID 7545675, 7693671, 9355745, 18567737]; Ptpn2 [DEPOD, HPRD, SIGNOR; PMID 14966296, 15588985]; Ptprj [DEPOD, SIGNOR; PMID 10821867, 12062403]
Binding partners, no direction known: Klhl12 [HuRI, IntAct; PMID 25416956, 32296183]; Nherf2 [DOMINO, SPIKE, Wang; PMID 16456542]